Gene list: KEGG_UBIQUITIN-CONJUGATING_ENZYME_E2_I
Species: Populus trichocarpa
Database: PlantGSEA
Description: ubiquitin-conjugating enzyme E2 I

Genes (2):
Potri.014G024800, Potri.005G141100
